Organism: Durio zibethinus
Source: MapMan bin assignment (PLAZA 5.0)

Genes assigned to this bin (2):
- Duzib068G0913
- Duzib084G0838

MapMan bin: Protein translocation > mitochondrion > inner mitochondrion membrane TIM22 insertion system > component Tim22
Identifier: 23.2.4.1
Parent bin: Protein translocation > mitochondrion > inner mitochondrion membrane TIM22 insertion system
